Polypeptide chain elongation in Pasteurella felis

Class: Protein biosynthesis. Proteins placed by automatic annotation (unreviewed entries).

Other members. Genes: efp (B0188_10750, A0A1T0AUG8)
